Protein biosynthesis > translation initiation > mRNA loading
Eragrostis curvula, MapMan bin assignment (PLAZA 5.0)

Identifier: 17.4.2
Parent bin: Protein biosynthesis > translation initiation
Child terms with annotated genes: Protein biosynthesis > translation initiation > mRNA loading > mRNA unwinding factor (eIF4A) (2); Protein biosynthesis > translation initiation > mRNA loading > mRNA unwinding factor (eIF4B) (3); Protein biosynthesis > translation initiation > mRNA loading > eIF4F mRNA unwinding complex (4); Protein biosynthesis > translation initiation > mRNA loading > eIF-iso4F unwinding complex (4); Protein biosynthesis > translation initiation > mRNA loading > mRNA poly-A-tail binding factor (PABP) (6); Protein biosynthesis > translation initiation > mRNA loading > RNA-cap-binding factor (4EHP) (1)

Protein biosynthesis > translation initiation > mRNA loading > mRNA unwinding factor (eIF4A) (2):
EJB05_25282, EJB05_41091

Protein biosynthesis > translation initiation > mRNA loading > mRNA unwinding factor (eIF4B) (3):
EJB05_20992, EJB05_39109, EJB05_39094

Protein biosynthesis > translation initiation > mRNA loading > eIF4F mRNA unwinding complex (4):
EJB05_38514, EJB05_11822, EJB05_18985, EJB05_18986

Protein biosynthesis > translation initiation > mRNA loading > eIF-iso4F unwinding complex (4):
EJB05_20849, EJB05_20862, EJB05_22041, EJB05_38873

Protein biosynthesis > translation initiation > mRNA loading > mRNA poly-A-tail binding factor (PABP) (6):
EJB05_07133, EJB05_38838, EJB05_41385, EJB05_41404, EJB05_44371, EJB05_51325

Protein biosynthesis > translation initiation > mRNA loading > RNA-cap-binding factor (4EHP) (1):
EJB05_07257
